Fkbp5
Organism: Mus musculus (translated from human by orthology)
Identifier: Q64378
Protein name: Peptidyl-prolyl cis-trans isomerase FKBP5

Regulation collected from pathway and interaction resources:
1. Chuk acts on Fkbp5 [CancerCellMap, HINT, HPRD, IntAct, NetPath, PhosphoPoint, SPIKE; PMID 14743216, 33961781, 35271311, 17145710]
2. Map3k7 (Mitogen-activated protein kinase kinase kinase 7) acts on Fkbp5 [HINT, NetPath, PhosphoPoint, SPIKE, Wang; PMID 32707033, 33961781, 14743216, 17145710]
3. Srms inhibits Fkbp5 [HINT, PhosphoSite, SIGNOR, Sparser; PMID 32707033, 33961781, 34077419]
4. Ikbke (Inhibitor of nuclear factor kappa-B kinase subunit epsilon) acts on Fkbp5 [CancerCellMap, HPRD, NetPath, PhosphoPoint, SPIKE, Wang; PMID 14743216, 17145710]
5. Map3k1 acts on Fkbp5 [NetPath, PhosphoPoint, SPIKE, Wang; PMID 14743216, 17145710]
6. Ar (Androgen receptor) activates Fkbp5 [SPIKE; PMID 15131019]
7. Atm (Serine-protein kinase ATM) acts on Fkbp5 [SPIKE; PMID 17525332]
8. Ar (Androgen receptor) induces transcription of Fkbp5 [DoRothEA-A, DoRothEA-reviews, ExTRI, HTRIdb, IntAct, NTNU.Curated, ReMap, TFactS, DoRothEA confidence A; PMID 11867260, 15821585, 16210365, 17142810, 19433513, 20048054, 20610535, 21809344]
9. Pgr (Progesterone receptor) induces transcription of Fkbp5 [ExTRI, NTNU.Curated, ReMap, DoRothEA confidence D; PMID 19036901, 22891251]
10. Clock (Circadian locomoter output cycles protein kaput) induces transcription of Fkbp5 [ExTRI, NTNU.Curated; PMID 12865428]
11. Foxp3 (Forkhead box protein P3) regulates transcription of Fkbp5 [HTRIdb; PMID 20554955]
12. Mecp2 (Methyl-CpG-binding protein 2) represses transcription of Fkbp5 [SIGNOR; PMID 16002417]
13. Nr3c2 induces transcription of Fkbp5 [ExTRI, NTNU.Curated; PMID 24491541]
14. Transcription factors without a cited paper, each regulates transcription of Fkbp5: Erg [IntAct, ReMap, DoRothEA confidence B]
15. Phosphorylation at Tyr54 by Srms [PhosphoSite, SIGNOR, Sparser; PMID 34077419]
16. Binding partners, no direction known: Cdk15 [HINT, IntAct, Lit-BM-17; PMID 33961781, 25036637, 23602568, 26186194]; Cdk9 [HINT, IntAct, Lit-BM-17; PMID 32707033, 33961781, 35271311, 25036637, 17643375, 23455922, 23602568, 26186194]; Hsp90aa1 [HINT, HPRD, IntAct; PMID 10642522, 21170051, 21235734, 21360678, 29079741, 34380015, 35271311, 37945740, 9001212, 12538866]; Hsp90ab1 [DIP, HINT, IntAct; PMID 21170051, 30382094, 35271311]; Ikbkb [HINT, InnateDB; PMID 21903422, 33961781, 35271311]; Ksr2 [HINT, IntAct, Lit-BM-17; PMID 27086506, 32707033, 25036637]; Mcmbp [HINT, HuRI, IntAct, Lit-BM-17; PMID 33961781, 35271311, 25036637, 32296183]; Mos [HINT, IntAct, Lit-BM-17; PMID 32707033, 33961781, 25036637, 26186194]; Nr2c2 [CancerCellMap, HPRD; PMID 14743216]; Pgr [BioGRID, HPRD; PMID 12538866]; Stk11 [HINT, IntAct, Lit-BM-17; PMID 14676191, 20562859, 25852190, 32707033, 33961781, 34591612, 25036637]; Ulk3 [HINT, IntAct; PMID 32707033, 33961781]; Usp49 [HINT, Lit-BM-17; PMID 19615732, 28363942, 25036637]